A KEGG organism pathway
Organism: Gigantopelta aegis (peltospirid snail) (Eukaryotes > Animals > other Protostomes > Mollusks)
Genes are placed on KEGG's reference pathway by orthology. The organism may not use every step.

[Reaction sequence 1]
Step 1: Propanoyl-CoA => (S)-Methylmalonyl-CoA. ATP + Propanoyl-CoA + HCO3- <=> ADP + Orthophosphate + (S)-Methylmalonyl-CoA (R01859, EC 6.4.1.3). Catalysed by propionyl-CoA carboxylase alpha subunit: 121370406; propionyl-CoA carboxylase beta subunit: 121374423.
Step 2: (S)-Methylmalonyl-CoA => (R)-Methylmalonyl-CoA. (R)-Methylmalonyl-CoA <=> (S)-Methylmalonyl-CoA (R02765, EC 5.1.99.1). Catalysed by methylmalonyl-CoA/ethylmalonyl-CoA epimerase: 121386959.
Step 3: (R)-Methylmalonyl-CoA <=> Succinyl-CoA (R00833, EC 5.4.99.2). Catalysed by methylmalonyl-CoA mutase: 121382328.

[Reaction sequence 2 (genes listed for only part of it)]
Step 1: D-Ribulose 1,5-bisphosphate => 2-Phosphoglycolate + 3-Phospho-D-glycerate. Reaction R03140. No gene is listed for this step.
Step 2: 2-Phosphoglycolate => Glycolate. 2-Phosphoglycolate + H2O <=> Glycolate + Orthophosphate (R01334, EC 3.1.3.18). Catalysed by phosphoglycolate phosphatase: 121371820, 121380969.
Step 3: Glycolate + Oxygen <=> Glyoxylate + Hydrogen peroxide (R00475, EC 1.1.3.15). Catalysed by (S)-2-hydroxy-acid oxidase: 121391329.
Step 4: Hydrogen peroxide => Oxygen. 2 Hydrogen peroxide <=> Oxygen + 2 H2O (R00009, EC 1.11.1.6). Catalysed by catalase: 121371807.
Step 5: From the product of step 3: Glyoxylate + L-Glutamate => 2-Oxoglutarate + Glycine. Glycine + 2-Oxoglutarate <=> Glyoxylate + L-Glutamate (R00372, EC 2.6.1.44). Catalysed by alanine-glyoxylate transaminase / serine-glyoxylate transaminase / serine-pyruvate transaminase: 121389760.
* Alternative to step 5: Glyoxylate => Glycine. L-Alanine + Glyoxylate <=> Pyruvate + Glycine (R00369, EC 2.6.1.44). Catalysed by alanine-glyoxylate transaminase / serine-glyoxylate transaminase / serine-pyruvate transaminase: 121389760.
Step 6: Glycine => L-Serine. 5,10-Methylenetetrahydrofolate + Glycine + H2O <=> Tetrahydrofolate + L-Serine (R00945, EC 2.1.2.1). Catalysed by glycine hydroxymethyltransferase: 121385017, 121378394.
Step 7: L-Serine + Glyoxylate <=> Hydroxypyruvate + Glycine (R00588, EC 2.6.1.45). Catalysed by alanine-glyoxylate transaminase / serine-glyoxylate transaminase / serine-pyruvate transaminase: 121389760.
Step 8: Hydroxypyruvate => D-Glycerate. D-Glycerate + NAD+ <=> Hydroxypyruvate + NADH + H+ (R01388, EC 1.1.1.81). Catalysed by glyoxylate/hydroxypyruvate reductase: 121375557, 121385068, 121389959. Alternatively: D-Glycerate + NADP+ <=> Hydroxypyruvate + NADPH + H+ (R01392, EC 1.1.1.79, 1.1.1.81). Catalysed by glyoxylate/hydroxypyruvate reductase: 121375557, 121385068, 121389959.
Step 9: D-Glycerate => 3-Phospho-D-glycerate. Reaction R01514. No gene is listed for this step.
Step 10: From the product of step 7: Glycine => Ammonia. Glycine + Tetrahydrofolate + NAD+ <=> 5,10-Methylenetetrahydrofolate + Ammonia + CO2 + NADH + H+ (R01221, EC 1.4.1.27). Catalysed by glycine cleavage system P protein (glycine dehydrogenase): 121374123; dihydrolipoyl dehydrogenase: 121369109; glycine cleavage system T protein (aminomethyltransferase): 121369257; glycine cleavage system H protein: 121389380.

[Reaction sequence 3 (genes listed for only part of it)]
Step 1: Acetyl-CoA + Oxaloacetate <=> Citrate. Citrate + CoA <=> Acetyl-CoA + H2O + Oxaloacetate (R00351, EC 2.3.3.1). Catalysed by citrate synthase: 121381883.
Step 2: Citrate <=> cis-Aconitate. Citrate <=> cis-Aconitate + H2O (R01325, EC 4.2.1.3). Catalysed by aconitate hydratase: 121379059, 121373086.
Step 3: cis-Aconitate <=> Isocitrate. Isocitrate <=> cis-Aconitate + H2O (R01900, EC 4.2.1.3). Catalysed by aconitate hydratase: 121379059, 121373086.
Step 4: Isocitrate => Glyoxylate. Reaction R00479. No gene is listed for this step.
Step 5: Acetyl-CoA + Glyoxylate => (S)-Malate. Reaction R00472 or R00473 then R10612. No gene is listed for this step.
Step 6: (S)-Malate <=> Oxaloacetate. (S)-Malate + NAD+ <=> Oxaloacetate + NADH + H+ (R00342, EC 1.1.1.37). Catalysed by malate dehydrogenase: 121370456, 121370457; malate dehydrogenase: 121367379.

[Further reactions]
* Acetyl-CoA => Acetoacetyl-CoA. 2 Acetyl-CoA <=> CoA + Acetoacetyl-CoA (R00238, EC 2.3.1.9). Catalysed by acetyl-CoA C-acetyltransferase: 121370808, 121372120.
* (2S)-Ethylmalonyl-CoA <=> (2R)-Ethylmalonyl-CoA (R09979, EC 5.1.99.1). Catalysed by methylmalonyl-CoA/ethylmalonyl-CoA epimerase: 121386959.
* Glycolate <=> Glyoxylate. Glycolate + NADP+ <=> Glyoxylate + NADPH + H+ (R00465, EC 1.1.1.79). Catalysed by glyoxylate/hydroxypyruvate reductase: 121375557, 121385068, 121389959.
* L-Glutamate => L-Glutamine. ATP + L-Glutamate + Ammonia <=> ADP + Orthophosphate + L-Glutamine (R00253, EC 6.3.1.2). Catalysed by glutamine synthetase: 121383277.
* Hydroxypyruvate <=> 2-Hydroxy-3-oxopropanoate (R01394, EC 5.3.1.22). Catalysed by hydroxypyruvate isomerase: 121376318.
* D-Glycerate => 2-Phospho-D-glycerate. D-Glycerate + ATP <=> 2-Phospho-D-glycerate + ADP (R08572, EC 2.7.1.165). Catalysed by glycerate 2-kinase: 121369251.
* Acetate => Acetyl-CoA. ATP + Acetate + CoA <=> AMP + Diphosphate + Acetyl-CoA (R00235, EC 6.2.1.1). Catalysed by acetyl-CoA synthetase: 121371136, 121373941.
* 4-Hydroxy-2-oxoglutarate <=> Pyruvate + Glyoxylate (R00470, EC 4.1.3.16). Catalysed by 4-hydroxy-2-oxoglutarate aldolase: 121383851.
* N-Formylderivatives => Formate. L-Formylkynurenine + H2O <=> Formate + L-Kynurenine (R01959, EC 3.5.1.9). Catalysed by arylformamidase: 121382768.

[Compounds on the reference map, across all species]
Oxygen; CO2; Ammonia; Pyruvate; Acetyl-CoA; L-Glutamate; 2-Oxoglutarate; Hydrogen peroxide; Acetate; Oxaloacetate; Glycine; Succinate; Glyoxylate; Formate; L-Glutamine; L-Serine; Succinyl-CoA; Propanoyl-CoA; Glycerone phosphate; Butanoyl-CoA; (S)-Malate; Citrate; Glycolate; Hydroxypyruvate; 3-Phospho-D-glycerate; Oxalate; D-Glycerate; Glycolaldehyde; Isocitrate; Oxalyl-CoA; Acetoacetyl-CoA; cis-Aconitate; meso-Tartaric acid; 2-Phospho-D-glycerate; (S)-Methylmalonyl-CoA; Formyl-CoA; Crotonoyl-CoA; Pentanoyl-CoA; (R,R)-Tartaric acid; Dihydroxyfumarate; 2-Phosphoglycolate; 4-Hydroxy-2-oxoglutarate; 2-Hydroxy-3-oxopropanoate; D-Ribulose 1,5-bisphosphate; (R)-Methylmalonyl-CoA; Ethylene glycol; Mesaconate; 3-Ethylmalate; 3-Oxalomalate; 3-Propylmalate; Formyl phosphate; 2-Hydroxy-3-oxoadipate; 2-Hydroxy-3-oxosuccinate; trans-2,3-Epoxysuccinate; (R)-3-Hydroxybutanoyl-CoA; L-threo-3-Methylaspartate; L-Malyl-CoA; L-erythro-3-Methylmalyl-CoA; 2-Methylfumaryl-CoA; N-Formylderivatives; (2S)-Ethylmalonyl-CoA; (2S)-Methylsuccinyl-CoA; (2R)-Ethylmalonyl-CoA; D-Ribulose 1-phosphate

This pathway is Glyoxylate and dicarboxylate metabolism - Gigantopelta aegis (peltospirid snail).
KEGG pathway gae00630
Class: Metabolism > Carbohydrate metabolism

[Modules complete in this genome]
* Propanoyl-CoA metabolism, propanoyl-CoA => succinyl-CoA (M00741)
* Glycine cleavage system (M00621)

[Related pathways]
* Glycolysis / Gluconeogenesis; Citrate cycle (TCA cycle); Pentose phosphate pathway; Ascorbate and aldarate metabolism; Fatty acid degradation; Purine metabolism; Alanine, aspartate and glutamate metabolism; Glycine, serine and threonine metabolism; Pyruvate metabolism; Vitamin B6 metabolism; Nitrogen metabolism
